Plant polysaccharide degradation in Victivallis vadensis MGYG HGUT 02473
Subsystem of AGORA2 Victivallis vadensis MGYG HGUT 02473, a genome-scale metabolic model of Victivallis vadensis MGYG HGUT 02473, version 2.01. It holds 4 reactions and 11 genes.

1. a-galactosidase (stachyose), EC 3.2.1.22
   Water + Stachyose <-> D-Galactose + Raffinose  (cytosol)
   Genes: Victivallis_vadensis_MGYG_HGUT_02473__.RAST.CDS.381 or Victivallis_vadensis_MGYG_HGUT_02473__.RAST.CDS.823 or Victivallis_vadensis_MGYG_HGUT_02473__.RAST.CDS.3470 or Victivallis_vadensis_MGYG_HGUT_02473__.RAST.CDS.2257 or Victivallis_vadensis_MGYG_HGUT_02473__.RAST.CDS.482 or Victivallis_vadensis_MGYG_HGUT_02473__.RAST.CDS.2822 or Victivallis_vadensis_MGYG_HGUT_02473__.RAST.CDS.684 or Victivallis_vadensis_MGYG_HGUT_02473__.RAST.CDS.453 or Victivallis_vadensis_MGYG_HGUT_02473__.RAST.CDS.2407
   MetaNetX MNXR35877

2. Raffinose galactohydrolase, EC 3.2.1.22
   Water + Raffinose -> D-Galactose + Sucrose  (cytosol)
   Genes: Victivallis_vadensis_MGYG_HGUT_02473__.RAST.CDS.823 or Victivallis_vadensis_MGYG_HGUT_02473__.RAST.CDS.381 or Victivallis_vadensis_MGYG_HGUT_02473__.RAST.CDS.2407 or Victivallis_vadensis_MGYG_HGUT_02473__.RAST.CDS.453 or Victivallis_vadensis_MGYG_HGUT_02473__.RAST.CDS.684 or Victivallis_vadensis_MGYG_HGUT_02473__.RAST.CDS.2822 or Victivallis_vadensis_MGYG_HGUT_02473__.RAST.CDS.482 or Victivallis_vadensis_MGYG_HGUT_02473__.RAST.CDS.2257 or Victivallis_vadensis_MGYG_HGUT_02473__.RAST.CDS.3470
   MetaNetX MNXR32322

3. raffinose hydrolyzing enzyme, EC 3.2.1.26
   Water + Raffinose -> D-Fructose + Melibiose  (cytosol)
   Genes: Victivallis_vadensis_MGYG_HGUT_02473__.RAST.CDS.3116 or Victivallis_vadensis_MGYG_HGUT_02473__.RAST.CDS.627
   MetaNetX MNXR84097

4. a-galactosidase (melibiose), EC 3.2.1.22
   Water + Melibiose -> D-Galactose + D-glucose  (cytosol)
   Genes: Victivallis_vadensis_MGYG_HGUT_02473__.RAST.CDS.381 or Victivallis_vadensis_MGYG_HGUT_02473__.RAST.CDS.823 or Victivallis_vadensis_MGYG_HGUT_02473__.RAST.CDS.684 or Victivallis_vadensis_MGYG_HGUT_02473__.RAST.CDS.2822 or Victivallis_vadensis_MGYG_HGUT_02473__.RAST.CDS.482 or Victivallis_vadensis_MGYG_HGUT_02473__.RAST.CDS.2257 or Victivallis_vadensis_MGYG_HGUT_02473__.RAST.CDS.3470 or Victivallis_vadensis_MGYG_HGUT_02473__.RAST.CDS.2407 or Victivallis_vadensis_MGYG_HGUT_02473__.RAST.CDS.453
   MetaNetX MNXR93706